Organism: Cicer arietinum. Proteins placed by automatic annotation (unreviewed entries).

Other members. Genes: Q9M3Y6, LOC101502481 (A0A1S2XAM4), LOC101509452 (A0A1S2XF15), LOC101514507 (A0A1S2XGD3), LOC101505839 (A0A1S2XN33), LOC101497487 (A0A1S2XRW0), LOC101506824 (A0A1S2XRY5), LOC101504348 (A0A1S2XS76), LOC101513032 (A0A1S2XVE6), LOC101489630 (A0A1S2Y609), LOC101510161 (A0A1S2Y920), LOC101489109 (A0A1S2YIU1), LOC101502170 (A0A1S2YMY0), LOC101507332 (A0A1S2YR80), LOC101490992 (A0A1S2YW74), LOC101494251 (A0A1S2Z2C3), LOC101504650 (A0A1S3DY18)

Pathway: pectin biosynthesis (glycan metabolism) in Cicer arietinum.
